AGORA2 Bacillus licheniformis ERR2230107: Valine, leucine, and isoleucine metabolism
Organism: Bacillus licheniformis ERR2230107
41 reactions and 37 genes.

reaction | equation | compartment | EC | gene rule | PMID
(R)-2,3-Dihydroxy-3-methylpentanoate:NADP+ oxidoreductase | (R)-2,3-Dihydroxy-3-methylpentanoate + Nicotinamide adenine dinucleotide phosphate <=> (R)-3-Hydroxy-3-methyl-2-oxopentanoate + proton + Nicotinamide adenine dinucleotide phosphate - reduced | cytosol | 1.1.1.86 | ERR2230107.contigs.RAST.CDS.2581 | -
(S)-2-Aceto-2-hydroxybutanoate isomerase | (S)-2-Aceto-2-hydroxybutanoate <=> (R)-3-Hydroxy-3-methyl-2-oxopentanoate | cytosol | 1.1.1.86, 5.4.99.3 | ERR2230107.contigs.RAST.CDS.2581 | -
(S)-2-methylbutanoyl-CoA:enzyme N6-(dihydrolipoyl)lysine S-(2-methylbutanoyl)transferase | 2-methylbutanoyl-CoA(4-) + dihydrolipoamide <=> S-(2-Methylbutanoyl)-dihydrolipoamide + Coenzyme A | cytosol | 2.3.1.168 | ERR2230107.contigs.RAST.CDS.2150 | -
3-methylbutanoyl-CoA:enzyme N6-(dihydrolipoyl)lysine | dihydrolipoamide + Isovaleryl-CoA <=> S-(2-Methylbutanoyl)-dihydrolipoamide + Coenzyme A | cytosol | 2.3.1.168 | ERR2230107.contigs.RAST.CDS.2150 | -
LPAMMBT2 | 2-Methyl-1-hydroxybutyl-TPP + lipoamide <=> S-(2-Methylbutanoyl)-dihydrolipoamide + Thiamine diphosphate | cytosol | 1.2.4.4 | ERR2230107.contigs.RAST.CDS.2152 and ERR2230107.contigs.RAST.CDS.2151 | -
Branched-chain alpha-keto acid dehydrogenase, E1 component, beta subunit (EC 1.2.4.4) | 3-methyl-2-oxobutanoate + proton + Thiamine diphosphate => 2-Methyl-1-hydroxypropyl-TPP + Carbon dioxide | cytosol | 1.2.4.4 | ERR2230107.contigs.RAST.CDS.2152 and ERR2230107.contigs.RAST.CDS.2151 | -
LPAMMPT | 2-Methyl-1-hydroxypropyl-TPP + lipoamide <=> S-(2-Methylpropanoyl)-dihydrolipoamide + Thiamine diphosphate | cytosol | 1.2.4.4 | ERR2230107.contigs.RAST.CDS.2152 and ERR2230107.contigs.RAST.CDS.2151 | -
2-methylpropanoyl-coa[c]:enzyme N6-(dihydrolipoyl)lysine | dihydrolipoamide + isobutyryl-CoA(4-) <=> S-(2-Methylpropanoyl)-dihydrolipoamide + Coenzyme A | cytosol | 2.3.1.168 | ERR2230107.contigs.RAST.CDS.2150 | -
3 methyl 2 oxopentanoate decarboxylase | 3-methyl-2-oxopentanoate + proton + Thiamine diphosphate => 2-Methyl-1-hydroxybutyl-TPP + Carbon dioxide | cytosol | 1.2.4.4 | ERR2230107.contigs.RAST.CDS.2151 and ERR2230107.contigs.RAST.CDS.2152 | -
4-methyl-2-oxopentanoate decarboxylase | 4-methyl-2-oxopentanoate + proton + Thiamine diphosphate => 3-Methyl-1-hydroxybutyl-TPP + Carbon dioxide | cytosol | 1.2.4.4 | ERR2230107.contigs.RAST.CDS.2152 and ERR2230107.contigs.RAST.CDS.2151 | -
LPAMMBT | 3-Methyl-1-hydroxybutyl-TPP + lipoamide <=> S-(3-Methylbutanoyl)-dihydrolipoamide + Thiamine diphosphate | cytosol | 1.2.4.4 | ERR2230107.contigs.RAST.CDS.2151 and ERR2230107.contigs.RAST.CDS.2152 | -
(S)-2-Aceto-2-hydroxybutanoate pyruvate-lyase (carboxylating) | 2-Oxobutanoate + Hydroxy ethyl Thiamin diphosphate <=> (S)-2-Aceto-2-hydroxybutanoate + Thiamine diphosphate | cytosol | 2.2.1.6 | ERR2230107.contigs.RAST.CDS.2582 and ERR2230107.contigs.RAST.CDS.2583 | -
pyruvatethiamin diphosphate acetaldehydetransferase | proton + Pyruvate + Thiamine diphosphate => Carbon dioxide + Hydroxy ethyl Thiamin diphosphate | cytosol | 2.2.1.6 | (ERR2230107.contigs.RAST.CDS.2583 and ERR2230107.contigs.RAST.CDS.2582) or ERR2230107.contigs.RAST.CDS.3489 or (ERR2230107.contigs.RAST.CDS.4395 and ERR2230107.contigs.RAST.CDS.4394) | -
2-Acetolactate pyruvate-lyase (carboxylating) | (S)-2-Acetolactate + Thiamine diphosphate <=> Hydroxy ethyl Thiamin diphosphate + Pyruvate | cytosol | 2.2.1.6 | (ERR2230107.contigs.RAST.CDS.2582 and ERR2230107.contigs.RAST.CDS.2583) or ERR2230107.contigs.RAST.CDS.3489 | -
Valine-pyruvate aminotransferase, reversible | Pyruvate + L-valine <=> 3-methyl-2-oxobutanoate + L-alanine | cytosol | 2.6.1.66 | ERR2230107.contigs.RAST.CDS.1654 | -
3-methyl-2-oxobutanoate synthase | 3-Carboxy-3-hydroxy-4-methylpentanoate + Coenzyme A + proton <=> 3-methyl-2-oxobutanoate + Acetyl-CoA + Water | cytosol | 2.3.3.13, 4.1.3.12 | ERR2230107.contigs.RAST.CDS.2580 | -
Valine dehydrogenase (NAD+) | Water + Nicotinamide adenine dinucleotide + L-valine <=> 3-methyl-2-oxobutanoate + proton + Nicotinamide adenine dinucleotide - reduced + Ammonium | cytosol | 1.4.1.23 | ERR2230107.contigs.RAST.CDS.2155 | -
Valine Transaminase | 2-Oxoglutarate + L-valine <=> 3-methyl-2-oxobutanoate + L-glutamate | cytosol | 2.6.1.42, 2.6.1.6 | ERR2230107.contigs.RAST.CDS.3743 or ERR2230107.contigs.RAST.CDS.2585 | -
Isoleucine Transaminase | 2-Oxoglutarate + L-isoleucine <=> 3-methyl-2-oxopentanoate + L-glutamate | cytosol | 2.6.1.42 | ERR2230107.contigs.RAST.CDS.2585 or ERR2230107.contigs.RAST.CDS.3743 | -
Leucine Transaminase | 2-Oxoglutarate + L-leucine <=> 4-methyl-2-oxopentanoate + L-glutamate | cytosol | 2.6.1.42, 2.6.1.6, 2.6.1.67 | ERR2230107.contigs.RAST.CDS.3743 or ERR2230107.contigs.RAST.CDS.2585 | -
Lipoamide synthase | S-Acetyldihydrolipoamide + Thiamine diphosphate => Hydroxy ethyl Thiamin diphosphate + lipoamide | cytosol | 1.2.4.1 | ERR2230107.contigs.RAST.CDS.4394 and ERR2230107.contigs.RAST.CDS.4395 | -
3-hydroxyisobutyryl-CoA hydrolase | (S)-3-Hydroxyisobutyryl-CoA + Water => 3-hydroxy-2-methylpropanoate + Coenzyme A + proton | cytosol | 3.1.2.4 | ERR2230107.contigs.RAST.CDS.1856 or ERR2230107.contigs.RAST.CDS.1857 | -
3 hydroxyisobutyrate dehydrogenase | 3-hydroxy-2-methylpropanoate + Nicotinamide adenine dinucleotide => 2-methyl-3-oxopropanoate + proton + Nicotinamide adenine dinucleotide - reduced | cytosol | 1.1.1.31 | ERR2230107.contigs.RAST.CDS.1854 or (ERR2230107.contigs.RAST.CDS.1486 or ERR2230107.contigs.RAST.CDS.1487) | -
methylmalonate-semialdehyde dehydrogenase | 2-methyl-3-oxopropanoate + Coenzyme A + Nicotinamide adenine dinucleotide => Carbon dioxide + Nicotinamide adenine dinucleotide - reduced + Propanoyl-CoA | cytosol | 1.2.1.27 | ERR2230107.contigs.RAST.CDS.1668 or ERR2230107.contigs.RAST.CDS.1855 | -
(S)-2-methylbutanoyl-CoA:oxygen 2,3-oxidoreductase | 2 2-methylbutanoyl-CoA(4-) + O2 => 2 2-methylcrotonoyl-CoA(4-) + 2 Water | cytosol | 1.3.8.1 | ERR2230107.contigs.RAST.CDS.2027 or ERR2230107.contigs.RAST.CDS.3617 or ERR2230107.contigs.RAST.CDS.1853 or ERR2230107.contigs.RAST.CDS.1484 or ERR2230107.contigs.RAST.CDS.3618 | -
3-Methylbutanoyl-CoA:(acceptor) 2,3-oxidoreductase | Flavin adenine dinucleotide oxidized + Isovaleryl-CoA <=> 3-methylbut-2-enoyl-CoA(4-) + Flavin adenine dinucleotide reduced | cytosol | 1.3.8.4 | ERR2230107.contigs.RAST.CDS.2793 | -
Methylcrotonyl-CoA carboxylase | 3-methylbut-2-enoyl-CoA(4-) + ATP + Bicarbonate <=> trans-3-methylglutaconyl-CoA(5-) + ADP + proton + hydrogenphosphate | cytosol | 6.4.1.4 | (ERR2230107.contigs.RAST.CDS.1814 or ERR2230107.contigs.RAST.CDS.1813) and ERR2230107.contigs.RAST.CDS.1809 | -
(S)-3-Hydroxy-3-methylglutaryl-CoA hydro-lyase | Hydroxymethylglutaryl-CoA <=> trans-3-methylglutaconyl-CoA(5-) + Water | cytosol | 4.2.1.18 | ERR2230107.contigs.RAST.CDS.1812 | -
acyl-CoA dehydrogenase (Isobutiryl-CoA) | 2 isobutyryl-CoA(4-) + O2 => 2 2-Methylprop-2-enoyl-CoA + 2 Water | cytosol | 1.3.8.1 | ERR2230107.contigs.RAST.CDS.3617 or ERR2230107.contigs.RAST.CDS.2027 or ERR2230107.contigs.RAST.CDS.1853 or ERR2230107.contigs.RAST.CDS.1484 or ERR2230107.contigs.RAST.CDS.3618 | -
dihydroxy-acid dehydratase (2,3-dihydroxy-3-methylbutanoate) | (R)-2,3-Dihydroxy-3-methylbutanoate => 3-methyl-2-oxobutanoate + Water | cytosol | 4.2.1.9 | ERR2230107.contigs.RAST.CDS.3007 | -
Dihydroxy-acid dehydratase (2,3-dihydroxy-3-methylpentanoate) | (R)-2,3-Dihydroxy-3-methylpentanoate => 3-methyl-2-oxopentanoate + Water | cytosol | 4.2.1.9 | ERR2230107.contigs.RAST.CDS.3007 | -
3-isopropylmalate dehydrogenase (EC 1.1.1.85) | 3-Carboxy-2-hydroxy-4-methylpentanoate + Nicotinamide adenine dinucleotide <=> 3-Carboxy-4-methyl-2-oxopentanoate + proton + Nicotinamide adenine dinucleotide - reduced | cytosol | 1.1.1.85 | ERR2230107.contigs.RAST.CDS.2579 | -
3-isopropylmalate dehydratase | 3-Carboxy-2-hydroxy-4-methylpentanoate <=> 2-Isopropylmaleate + Water | cytosol | 4.2.1.33 | ERR2230107.contigs.RAST.CDS.2577 or ERR2230107.contigs.RAST.CDS.2578 or (ERR2230107.contigs.RAST.CDS.2578 and ERR2230107.contigs.RAST.CDS.2577) | -
2-isopropylmalate hydratase | 2-Isopropylmaleate + Water <=> 3-Carboxy-3-hydroxy-4-methylpentanoate | cytosol | 4.2.1.33 | ERR2230107.contigs.RAST.CDS.2577 or ERR2230107.contigs.RAST.CDS.2578 or (ERR2230107.contigs.RAST.CDS.2578 and ERR2230107.contigs.RAST.CDS.2577) | -
ketol-acid reductoisomerase (2,3-dihydroxy-3-methylbutanoate) | (R)-2,3-Dihydroxy-3-methylbutanoate + Nicotinamide adenine dinucleotide phosphate <=> (S)-2-Acetolactate + proton + Nicotinamide adenine dinucleotide phosphate - reduced | cytosol | 1.1.1.86 | ERR2230107.contigs.RAST.CDS.2581 | -
(S)-2-Acetolactate isomerase | (S)-2-Acetolactate <=> 2-Oxo-3-hydroxyisovalerate | cytosol | 5.4.99.3, 1.1.1.86 | ERR2230107.contigs.RAST.CDS.2581 | -
ketol-acid reductoisomerase (2,3-dihydroxy-3-methylbutanoate) | (R)-2,3-Dihydroxy-3-methylbutanoate + Nicotinamide adenine dinucleotide phosphate <=> 2-Oxo-3-hydroxyisovalerate + proton + Nicotinamide adenine dinucleotide phosphate - reduced | cytosol | 1.1.1.86 | ERR2230107.contigs.RAST.CDS.2581 | -
L-leucine:NAD+ oxidoreductase(deaminating) irreversible | Water + L-leucine + Nicotinamide adenine dinucleotide => 4-methyl-2-oxopentanoate + proton + Nicotinamide adenine dinucleotide - reduced + Ammonium | cytosol | - | ERR2230107.contigs.RAST.CDS.2155 | -
ile-L[c]:nad[c]+ oxidoreductase(deaminating) irreversible | Water + L-isoleucine + Nicotinamide adenine dinucleotide => 3-methyl-2-oxopentanoate + proton + Nicotinamide adenine dinucleotide - reduced + Ammonium | cytosol | - | ERR2230107.contigs.RAST.CDS.2155 | -
2-Methylacetyl-CoA thiolase | 2-methylacetoacetyl-CoA(4-) + Coenzyme A => Acetyl-CoA + Propanoyl-CoA | cytosol | 2.3.1.16 | ERR2230107.contigs.RAST.CDS.3620 or ERR2230107.contigs.RAST.CDS.1485 | -
methylmalonate-semialdehyde dehydrogenase (malonic semialdehyde) | Coenzyme A + 3-oxopropanoate + Nicotinamide adenine dinucleotide => Acetyl-CoA + Carbon dioxide + Nicotinamide adenine dinucleotide - reduced | cytosol | 1.2.1.27 | ERR2230107.contigs.RAST.CDS.1668 or ERR2230107.contigs.RAST.CDS.1855 | -